Vesicle trafficking > Golgi-ER retrograde trafficking > Coat protein I (COPI) coatomer machinery > coat protein complex > subunit epsilon
Ananas comosus, MapMan bin assignment (PLAZA 5.0)

Identifier: 22.2.1.1.3
Parent bin: Vesicle trafficking > Golgi-ER retrograde trafficking > Coat protein I (COPI) coatomer machinery > coat protein complex

Genes assigned to this bin (1):
- LOC109720709 (coatomer subunit epsilon-1)
